Organism: Helianthus annuus
Source: SunflowerCyc enzyme list, placed on PMN pathways by enzyme name (computationally predicted pathway/genome database)

Reaction steps:
1. 2 ATP + hydrogen carbonate + ammonium => 2 ADP + phosphate + carbamoyl phosphate + 2 H+ (EC 6.3.4.16)
   enzyme: ammonia-dependent carbamoyl-phosphate synthase, encoded by HanXRQChr16g0507191, HanXRQChr09g0251621, HanXRQChr05g0132711, HanXRQChr15g0493841
2. L-ornithine + carbamoyl phosphate <=> H+ + L-citrulline + phosphate (EC 2.1.3.3)
   enzyme: ornithine carbamoyltransferase, encoded by HanXRQChr05g0152041
   follows step 5
3. L-aspartate + L-citrulline + ATP => H+ + L-arginino-succinate + diphosphate + AMP (EC 6.3.4.5)
   enzyme: argininosuccinate synthase, encoded by HanXRQChr05g0155091, HanXRQChr08g0229301
4. L-arginino-succinate => L-arginine + fumarate (EC 4.3.2.1)
   enzyme: argininosuccinate lyase, encoded by HanXRQChr15g0484861
5. H2O + L-arginine => urea + L-ornithine (EC 3.5.3.1)
   enzyme: arginase, encoded by HanXRQChr16g0519941, HanXRQChr16g0519961

Genes (10): HanXRQChr16g0507191, HanXRQChr09g0251621, HanXRQChr05g0132711, HanXRQChr15g0493841, HanXRQChr05g0152041, HanXRQChr05g0155091, HanXRQChr08g0229301, HanXRQChr15g0484861, HanXRQChr16g0519941, HanXRQChr16g0519961

The pathway described above is: urea cycle

Identifier: PWY-4984
Synonyms: Krebs ornithine cycle; Krebs-Henseleit cycle
Pathway class: Nitrogen Compound Metabolism
Evidence in the reference record: computational

Summary (from the reference record of this pathway):
General background: L-arginine is an essential protein amino acid which is involved in a variety of vital cellular and developmental functions and is metabolized in several pathways, e.g. in the urea cycle (this pathway). Arginine contributes to the biosynthesis of polyamines (compare superpathway of polyamine biosynthesis), represents a storage and transport form of nitrogen and is a precursor for the formation of the signaling molecule nitric oxide (NO) (see citrulline-nitric oxide cycle) [PMID 13958361]. It has been shown that in plants arginine embodies the highest amount of free amino acid nitrogen which can reach up to 50% in developing seedlings [PMID 16666818]. In this cycle urea is formed from two amino groups stemming from arginine and ammonia. In comparison to ammonia urea is a rather nontoxic compound and may serve as storage compound for recyclable nitrogen. About the pathway: Most but not all enzymes involved in the urea cycle have been characterized in plants. While information about argininosuccinate synthase and carbamoyl phosphate synthase (ammonia) remains sparse the three residual enzymes, ornithine carbamoyltransferase, argininosuccinate lyase and arginase have been distinguished in Arabidopsis thaliana. The cDNA encoding for ornithine carbamoyltransferase (OTC) catalyzing the formation of citrulline has been identified from a T-DNA-tagged mutant [PMID 10561504] and the argininosuccinate lyase, the enzyme that reversibly converts argininosuccinate to arginine and fumarate has been partially purified from Arabidopsis [PMID 17651442]. The last step in the pathway the hydrolyzation of arginine to form ornithine under the liberation of urea is catalyzed by arginase. The enzymatic activity has bee confirmed by functional complementation of an arginase-deficient yeast mutant [PMID 7770544]. Arginase has been localized to mitochondria in soybean [PMID 10787060] which is also expected to be the case for other plants. Therefore arginine must enter the mitochondrion for further metabolization (e.g. arginase), and the resulting ornithine is exported from this organelle indicating the existence of amino acid transporters involved in the pathway. Recently mitochondrial transporters specific for arginine have been found and characterized in Arabidopsis supporting the current view of the pathway [PMID 16730327].
